A KEGG organism pathway
Organism: Cronobacter sakazakii ES15 (Prokaryotes > Bacteria > Enterobacteria > Cronobacter)
Genes are placed on KEGG's reference pathway by orthology. The organism may not use every step.

[Reaction sequence 1]
1. L-Glutamate => N-Acetyl-L-glutamate. Acetyl-CoA + L-Glutamate <=> CoA + N-Acetyl-L-glutamate (R00259, EC 2.3.1.1). Catalysed by amino-acid N-acetyltransferase: ES15_0757.
2. N-Acetyl-L-glutamate => N-Acetyl-L-glutamate 5-phosphate. ATP + N-Acetyl-L-glutamate <=> ADP + N-Acetyl-L-glutamate 5-phosphate (R02649, EC 2.7.2.8). Catalysed by acetylglutamate kinase: argB (ES15_3725).
3. N-Acetyl-L-glutamate 5-phosphate => N-Acetyl-L-glutamate 5-semialdehyde. N-Acetyl-L-glutamate 5-semialdehyde + Orthophosphate + NADP+ <=> N-Acetyl-L-glutamate 5-phosphate + NADPH + H+ (R03443, EC 1.2.1.38). Catalysed by N-acetyl-gamma-glutamyl-phosphate reductase: argC (ES15_3726).
4. N-Acetyl-L-glutamate 5-semialdehyde => N-Acetylornithine. N-Acetylornithine + 2-Oxoglutarate <=> N-Acetyl-L-glutamate 5-semialdehyde + L-Glutamate (R02283, EC 2.6.1.11). Catalysed by acetylornithine/N-succinyldiaminopimelate aminotransferase: argD (ES15_0301).
5. N-Acetylornithine => L-Ornithine. N-Acetylornithine + H2O <=> Acetate + L-Ornithine (R00669, EC 3.5.1.16). Catalysed by acetylornithine deacetylase: argE (ES15_3727).

[Reaction sequence 2]
1. Carbamoyl phosphate + L-Ornithine => L-Citrulline. Carbamoyl phosphate + L-Ornithine <=> Orthophosphate + L-Citrulline (R01398, EC 2.1.3.3). Catalysed by ornithine carbamoyltransferase: ES15_3432, ES15_3436.
2. L-Citrulline + L-Aspartate => N-(L-Arginino)succinate. ATP + L-Citrulline + L-Aspartate <=> AMP + Diphosphate + N-(L-Arginino)succinate (R01954, EC 6.3.4.5). Catalysed by argininosuccinate synthase: argG (ES15_3724).
3. N-(L-Arginino)succinate => L-Arginine + Fumarate. N-(L-Arginino)succinate <=> Fumarate + L-Arginine (R01086, EC 4.3.2.1). Catalysed by argininosuccinate lyase: argH (ES15_3723).

[Reaction sequence 3 (genes listed for only part of it)]
1. Ammonia => L-Glutamine. ATP + L-Glutamate + Ammonia <=> ADP + Orthophosphate + L-Glutamine (R00253, EC 6.3.1.2). Catalysed by glutamine synthetase: glnA (ES15_0027).
2. L-Glutamine => Carbamoyl phosphate. 2 ATP + L-Glutamine + HCO3- + H2O <=> 2 ADP + Orthophosphate + L-Glutamate + Carbamoyl phosphate (R00575, EC 6.3.5.5). Catalysed by carbamoyl-phosphate synthase large subunit: ES15_3278; carbamoyl-phosphate synthase small subunit: ES15_3279.
3. Carbamoyl phosphate => L-Citrulline. Reaction R01398 (ES15_3432, ES15_3436), as in step 1 of reaction sequence 2.
4. L-Citrulline => N-(L-Arginino)succinate. Reaction R01954 (argG), as in step 2 of reaction sequence 2.
5. N-(L-Arginino)succinate => L-Arginine. Reaction R01086 (argH), as in step 3 of reaction sequence 2.
6. L-Arginine => CO2 + Ammonia. Reaction R13308. No gene is listed for this step.

[Further reactions]
- N-Acetyl-L-citrulline => L-Citrulline. N-Acetyl-L-citrulline + H2O <=> Acetate + L-Citrulline (R09107, EC 3.5.1.16). Catalysed by acetylornithine deacetylase: argE.
- Ammonia <=> Carbamoyl phosphate. ATP + Ammonia + HCO3- <=> ADP + Carbamoyl phosphate + H2O (R00150, EC 2.7.2.2). Catalysed by carbamate kinase: ES15_3435.
- L-Arginine <=> L-Citrulline. L-Arginine + H2O <=> L-Citrulline + Ammonia (R00552, EC 3.5.3.6). Catalysed by arginine deiminase: ES15_3434.
- L-Glutamine => Ammonia. L-Glutamine + H2O <=> L-Glutamate + Ammonia (R00256, EC 3.5.1.2, 6.3.5.5). Catalysed by glutaminase: glsA (ES15_1972); carbamoyl-phosphate synthase large subunit: ES15_3278; carbamoyl-phosphate synthase small subunit: ES15_3279.
- Urea <=> Urea-1-carboxylate. ATP + Urea + HCO3- <=> ADP + Orthophosphate + Urea-1-carboxylate (R00774, EC 6.3.4.6). Catalysed by urea/guanidine carboxylase: ES15_1950.
- Urea-1-carboxylate => CO2. Urea-1-carboxylate + H2O <=> 2 CO2 + 2 Ammonia (R00005, EC 3.5.1.54). Catalysed by allophanate hydrolase: ES15_1949.
- 2-Oxoglutarate => L-Glutamate. L-Alanine + 2-Oxoglutarate <=> Pyruvate + L-Glutamate (R00258, EC 2.6.1.2). Catalysed by alanine-synthesizing transaminase: alaA (ES15_1184).
- 2-Oxoglutarate => L-Glutamate. L-Aspartate + 2-Oxoglutarate <=> Oxaloacetate + L-Glutamate (R00355, EC 2.6.1.1). Catalysed by aspartate aminotransferase: aspC (ES15_2511).

[Compounds on the reference map, across all species]
CO2; Ammonia; L-Glutamate; 2-Oxoglutarate; L-Aspartate; L-Arginine; L-Glutamine; L-Ornithine; Urea; Fumarate; Carbamoyl phosphate; HCO3-; L-Citrulline; N-Acetylornithine; N-Acetyl-L-glutamate; Urea-1-carboxylate; N-Acetyl-L-glutamate 5-semialdehyde; N-(L-Arginino)succinate; N-Acetyl-L-glutamate 5-phosphate; N-Acetyl-L-citrulline; LysW-L-glutamate; LysW-L-glutamyl 5-phosphate; LysW-L-glutamate 5-semialdehyde; LysW-L-ornithine

Name of this pathway: Arginine biosynthesis - Cronobacter sakazakii ES15
KEGG pathway csk00220
Class: Metabolism > Amino acid metabolism

[Modules complete in this genome]
- Ornithine biosynthesis, glutamate => ornithine (M00028)
- Arginine biosynthesis, ornithine => arginine (M00844)

[Related pathways]
- Citrate cycle (TCA cycle); Pyrimidine metabolism; Alanine, aspartate and glutamate metabolism; Arginine and proline metabolism; D-Amino acid metabolism; Nitrogen metabolism
